Lipoprotein biosynthesis (diacylglyceryl transfer) in Paracoccus aminophilus JCM 7686

Class: Protein modification. Proteins placed by automatic annotation (unreviewed entries).

Member: phosphatidylglycerol--prolipoprotein diacylglyceryl transferase (EC 2.5.1.145). Genes: lgt (JCM7686_2473, S5YWG0)
  L-cysteinyl-[prolipoprotein] + a 1,2-diacyl-sn-glycero-3-phospho-(1'-sn-glycerol) = an S-1,2-diacyl-sn-glyceryl-L-cysteinyl-[prolipoprotein] + sn-glycerol 1-phosphate + H(+) [RHEA:56712]
